Biotin metabolism in Xanthomonas albilineans (strain GPE PC73 / CFBP 7063)
Subsystem of Path2Models BMID000000140914, a genome-scale metabolic model of Xanthomonas albilineans (strain GPE PC73 / CFBP 7063). It holds 16 reactions and 16 genes.
The model assigns no subsystems; reactions are grouped by the KEGG pathway of their KEGG reaction, so a group may be only a fragment of its pathway. Arrows are two-way because the pipeline did not curate directions.

1. Biotinyl-5'-AMP:apo-[carboxylase] ligase (AMP-forming) (MNXR48741_i), EC 6.3.4.10, 6.3.4.11, 6.3.4.15, 6.3.4.9
   H(+) + AMP + Holo-[carboxylase] <=> biotinyl-5'-AMP + Apo-[carboxylase]  (intracellular)
   Genes: XALc_0251

2. biotin:CoA ligase (AMP-forming) (MNXR934_i), EC 6.2.1.11, 6.3.4.10, 6.3.4.11, 6.3.4.15, 6.3.4.9
   H(+) + ATP + biotin <=> diphosphate(3-) + biotinyl-5'-AMP  (intracellular)
   Genes: XALc_0251

3. 6-Carboxyhyxanoate:CoA ligase (AMP-forming) (MNXR1141_i), EC 6.2.1.14
   diphosphate(3-) + AMP + pimeloyl-CoA(5-) <=> CoA + pimelate(2-) + ATP  (intracellular)
   Genes: MetaCyc_GJN1_353_MONOMER

4. 7,8-Diaminononanoate:carbon-dioxide cyclo-ligase (MNXR1455_i), EC 6.3.3.3
   3 H(+) + dethiobiotin(1-) + ADP + phosphate <=> 7,8-diaminononanoate cation + CO(2) + ATP  (intracellular)
   Genes: XALc_2723 or MetaCyc_GJN1_2715_MONOMER

5. 6-Carboxyhexanoyl-CoA:L-alanine C-carboxyhexanoyltransferase (decarboxylating) (MNXR733_i), EC 2.3.1.47
   H(+) + L-alanine zwitterion + pimeloyl-CoA(5-) <=> 8-amino-7-oxononanoic acid zwitterion + CoA + CO(2)  (intracellular)
   Genes: XALc_0353 or MetaCyc_GJN1_353_MONOMER

6. S-Adenosyl-L-methionine:8-amino-7-oxononanoate aminotransferase (MNXR700_i), EC 2.6.1.62
   8-amino-7-oxononanoic acid zwitterion + S-adenosyl-L-methionine <=> 7,8-diaminononanoate cation + S-adenosyl-4-methylthio-2-oxobutanoate  (intracellular)
   Genes: XALc_2212 or MetaCyc_GJN1_2204_MONOMER

7. RXN-11484.c (MNXR61376_i), EC 2.3.1.47
   8-amino-7-oxononanoic acid zwitterion + CO(2) + holo-[acyl-carrier protein] <=> Pimelyl-[acyl-carrier protein] + L-alanine zwitterion  (intracellular)
   Genes: XALc_0353

8. pimelyl-[acyl-carrier protein] methyl ester hydrolase (MNXR9407_i), EC 3.1.1.85
   Pimelyl-[acyl-carrier protein] + methanol <=> Pimelyl-[acyl-carrier protein] methyl ester + H2O  (intracellular)
   Genes: XALc_0352

9. glutaryl-[acp]-methyl-ester:malonyl-[acyl-carrier protein] C-acyltransferase (decarboxylating) (MNXR61371_i), EC 2.3.1.179, 2.3.1.41
   CO(2) + holo-[acyl-carrier protein] + 3-Ketopimeloyl-[acp] methyl ester <=> carboxyacetyl-[acyl-carrier protein] + Glutaryl-[acp] methyl ester  (intracellular)
   Genes: XALc_0142 or XALc_0628

10. S-adenosyl-L-methionine:malonyl-CoA O-methyltransferase (MNXR61181_i), EC 2.1.1.197
   H(+) + S-adenosyl-L-homocysteine + Malonyl-[acp] methyl ester <=> S-adenosyl-L-methionine + carboxyacetyl-[acyl-carrier protein]  (intracellular)
   Genes: XALc_0350

11. dethiobiotin:sulfur sulfurtransferase (MNXR59220_i), EC 2.8.1.6
   2 H(+) + dethiobiotin(1-) + 2 S-adenosyl-L-methionine + 2 e(-) + a sulfur acceptor <=> biotin + 2 5'-deoxyadenosine + 2 L-methionine zwitterion  (intracellular)
   Genes: XALc_0354

12. malonyl-[acyl-carrier protein]-methyl-ester:malonyl-[acyl-carrier protein] C-acyltransferase (MNXR61367_i), EC 2.3.1.179, 2.3.1.41
   CO(2) + holo-[acyl-carrier protein] + 3-Ketoglutaryl-[acp] methyl ester <=> carboxyacetyl-[acyl-carrier protein] + Malonyl-[acp] methyl ester  (intracellular)
   Genes: XALc_0142 or XALc_0628

13. 3-hydroxyglutaryl-[acp]-methyl-ester:NADP+ oxidoreductase (MNXR61368_i), EC 1.1.1.100
   H(+) + NADPH + 3-Ketoglutaryl-[acp] methyl ester <=> NADP(+) + 3-Hydroxyglutaryl-[acp] methyl ester  (intracellular)
   Genes: XALc_0137 or XALc_0351 or XALc_0626

14. 3-hydroxyglutaryl-[acp]-methyl-ester hydro-lyase (MNXR61369_i), EC 4.2.1.59
   H2O + Enoylglutaryl-[acp] methyl ester <=> 3-Hydroxyglutaryl-[acp] methyl ester  (intracellular)
   Genes: XALc_2036

15. 3-hydroxypimeloyl-[acp]-methyl-ester:NADP+ oxidoreductase (MNXR61372_i), EC 1.1.1.100
   H(+) + NADPH + 3-Ketopimeloyl-[acp] methyl ester <=> NADP(+) + 3-Hydroxypimeloyl-[acp] methyl ester  (intracellular)
   Genes: XALc_0137 or XALc_0351 or XALc_0626

16. 3-hydroxypimeloyl-[acp]-methyl-ester hydro-lyase (MNXR61373_i), EC 4.2.1.59
   H2O + Enoylpimeloyl-[acp] methyl ester <=> 3-Hydroxypimeloyl-[acp] methyl ester  (intracellular)
   Genes: XALc_2036

Genes: XALc_0251, XALc_0354, XALc_2723, MetaCyc_GJN1_2715_MONOMER, XALc_2212, MetaCyc_GJN1_2204_MONOMER, XALc_0353, MetaCyc_GJN1_353_MONOMER, XALc_0352, XALc_0350, XALc_0137, XALc_0351, XALc_0626, XALc_2036, XALc_0142, XALc_0628